Mureine biosynthesis in Jatrophihabitans telluris N237

Genome GCF_023516435.1 (Actinomycetota); 11 of 11 orthologous groups present.

- MurA, UDP-N-acetylglucosamine enolpyruvyl transferase (COG0766; EC 2.5.1.7): M6D93_RS07675 (WP_249773768.1, 425 aa)
- MurB, UDP-N-acetylmuramate dehydrogenase (COG0812; 1.3.1.98): M6D93_RS01865 (WP_249772471.1, 341 aa)
- MurC, UDP-N-acetylmuramate-alanine ligase (COG0773; EC 6.3.2.8): M6D93_RS12850 (WP_249769653.1, 542 aa)
- MurD, UDP-N-acetylmuramoylalanine-D-glutamate ligase (COG0771; EC 6.3.2.9): M6D93_RS12865 (WP_249769659.1, 481 aa)
- MurE, UDP-N-acetylmuramyl tripeptide synthase (COG0769; EC 6.3.2.13): M6D93_RS00860 (WP_249772195.1, 445 aa), M6D93_RS12880 (WP_249769662.1, 522 aa)
- MurF, UDP-N-acetylmuramyl pentapeptide synthase (COG0770; EC 6.3.2.10): M6D93_RS12875 (WP_249769661.1, 469 aa)
- Rfe, UDP-N-acetylmuramyl pentapeptide phosphotransferase/UDP-N-acetylglucosamine-1-phosphate transferase (COG0472; EC 2.7.8.13): M6D93_RS07610 (WP_249773755.1, 371 aa), M6D93_RS12870 (WP_249769660.1, 364 aa)
- MurG, UDP-N-acetylglucosamine:LPS N-acetylglucosamine transferase (COG0707; EC 2.4.1.227): M6D93_RS03265 (WP_249772924.1, 323 aa), M6D93_RS12855 (WP_249769655.1, 369 aa)
- MurI, Glutamate racemase (COG0796; EC 5.1.1.3): M6D93_RS06210 (WP_249773494.1, 284 aa)
- DdlA, D-alanine-D-alanine ligase (COG1181; EC 6.3.2.4): M6D93_RS08130 (WP_249773856.1, 359 aa)
- Alr, Alanine racemase (COG0787; EC 5.1.1.1): M6D93_RS16640 (WP_249770911.1, 391 aa)
